Selenocysteinyl-tRNA(Sec) biosynthesis in Limnoglobus roseus

Class: Aminoacyl-tRNA biosynthesis. Proteins placed by automatic annotation (unreviewed entries).

Sub-pathway: L-seryl-tRNA(Sec) from L-serine and tRNA(Sec)
Step 1 of 1: serine--tRNA ligase (EC 6.1.1.11). Genes: serS (PX52LOC_00750, A0A5C1A7R7)
  tRNA(Ser) + L-serine + ATP = L-seryl-tRNA(Ser) + AMP + diphosphate + H(+) [RHEA:12292]
  tRNA(Sec) + L-serine + ATP = L-seryl-tRNA(Sec) + AMP + diphosphate + H(+) [RHEA:42580]

Sub-pathway: selenocysteinyl-tRNA(Sec) from L-seryl-tRNA(Sec) (bacterial route)
Step 1 of 1: L-seryl-tRNA(Sec) selenium transferase (EC 2.9.1.1). Genes: selA (PX52LOC_06002, A0A5C1AMJ4)
  L-seryl-tRNA(Sec) + selenophosphate + H(+) = L-selenocysteinyl-tRNA(Sec) + phosphate [RHEA:22728]
